One subsystem of AGORA2 Brachyspira aalborgi PC5099IV, a genome-scale metabolic model of Brachyspira aalborgi PC5099IV, version 2.01: 135 reactions and 14 genes (part 2 of 2).

69. anteisoheptadecanoyl-phosphatidate cytidylyltransferase, EC 2.7.7.41
   CTP + H+ + 1,2-dianteisoheptadecanoyl-sn-glycerol 3-phosphate (14-methyl-hexadecanoyl, anteiso-C17) → CDP-1,2-dianteisoheptadecanoylglycerol (14-methyl-hexadecanoyl, anteiso-C17) + Diphosphate  (cytosol)
   Genes: Brachyspira_aalborgi_PC5099IV__.RAST.CDS.2435
   MetaNetX MNXR80502

70. anteisoheptadecanoyl-CDPdiacylglycerolsn-glycerol-3-phosphate 3-phosphatidyltransferase, EC 2.7.8.5
   CDP-1,2-dianteisoheptadecanoylglycerol (14-methyl-hexadecanoyl, anteiso-C17) + Glycerol 3-phosphate → CMP + H+ + Phosphatidylglycerophosphate (14-methyl-hexadecanoyl, anteiso-C17)  (cytosol)
   Genes: Brachyspira_aalborgi_PC5099IV__.RAST.CDS.2342
   MetaNetX MNXR28717

71. anteisoheptadecanoyl-Phosphatidylglycerophosphate phosphohydrolase, EC 3.1.3.27
   H2O + Phosphatidylglycerophosphate (14-methyl-hexadecanoyl, anteiso-C17) → Phosphatidylglycerol (14-methyl-hexadecanoyl, anteiso-C17) + phosphate  (cytosol)
   MetaNetX MNXR28723

72. anteisoheptadecanoyl-CDPdiacylglycerol-serine O-phosphatidyltransferase, EC 2.7.8.8
   CDP-1,2-dianteisoheptadecanoylglycerol (14-methyl-hexadecanoyl, anteiso-C17) + L-serine → CMP + H+ + Phosphatidylserine (14-methyl-hexadecanoyl, anteiso-C17)  (cytosol)
   MetaNetX MNXR28684

73. anteisoheptadecanoyl-phosphatidylserine decarboxylase, EC 4.1.1.65
   H+ + Phosphatidylserine (14-methyl-hexadecanoyl, anteiso-C17) → CO2 + Phosphatidylethanolamine (14-methyl-hexadecanoyl, anteiso-C17)  (cytosol)
   MetaNetX MNXR28690

74. isotetradecanoyl-glycerol-3-phosphate O-acyltransferase, EC 2.3.1.15
   Glycerol 3-phosphate + H+ + fa1coa,Iso-C14:0 CoA Isotetradecanoyl-CoA → 1-isotetradecanoyl-sn-glycerol 3-phosphate (12-methyl-tridecanoyl, iso-C14) + CoA  (cytosol)
   Genes: Brachyspira_aalborgi_PC5099IV__.RAST.CDS.648 and Brachyspira_aalborgi_PC5099IV__.RAST.CDS.1393
   MetaNetX MNXR28664

75. isotetradecanoyl-1-acylglycerol-3-phosphate O-acyltransferase, EC 2.3.1.51
   1-isotetradecanoyl-sn-glycerol 3-phosphate (12-methyl-tridecanoyl, iso-C14) + fa1coa,Iso-C14:0 CoA Isotetradecanoyl-CoA → CoA + H+ + 1,2-diisotetradecanoyl-sn-glycerol 3-phosphate (12-methyl-tridecanoyl, iso-C14)  (cytosol)
   Genes: Brachyspira_aalborgi_PC5099IV__.RAST.CDS.570
   MetaNetX MNXR28673

76. isotetradecanoyl-phosphatidate cytidylyltransferase, EC 2.7.7.41
   CTP + H+ + 1,2-diisotetradecanoyl-sn-glycerol 3-phosphate (12-methyl-tridecanoyl, iso-C14) → CDP-1,2-diisotetradecanoylglycerol (12-methyl-tridecanoyl, iso-C14) + Diphosphate  (cytosol)
   Genes: Brachyspira_aalborgi_PC5099IV__.RAST.CDS.2435
   MetaNetX MNXR80503

77. isotetradecanoyl-CDPdiacylglycerolsn-glycerol-3-phosphate 3-phosphatidyltransferase, EC 2.7.8.5
   CDP-1,2-diisotetradecanoylglycerol (12-methyl-tridecanoyl, iso-C14) + Glycerol 3-phosphate → CMP + H+ + Phosphatidylglycerophosphate (12-methyltridecanoyl, iso-C14)  (cytosol)
   Genes: Brachyspira_aalborgi_PC5099IV__.RAST.CDS.2342
   MetaNetX MNXR28718

78. isopentadecanoyl-glycerol-3-phosphate O-acyltransferase, EC 2.3.1.15
   Glycerol 3-phosphate + H+ + fa3coa,Iso-C15:0 CoA Isopentadecanoyl-CoA → 1-isopentadecanoyl-sn-glycerol 3-phosphate (13-methyl-tetradecanoyl, iso-C15) + CoA  (cytosol)
   Genes: Brachyspira_aalborgi_PC5099IV__.RAST.CDS.648 and Brachyspira_aalborgi_PC5099IV__.RAST.CDS.1393
   MetaNetX MNXR28665

79. isopentadecanoyl-1-acylglycerol-3-phosphate O-acyltransferase, EC 2.3.1.51
   1-isopentadecanoyl-sn-glycerol 3-phosphate (13-methyl-tetradecanoyl, iso-C15) + fa3coa,Iso-C15:0 CoA Isopentadecanoyl-CoA → CoA + H+ + 1,2-diisopentadecanoyl-sn-glycerol 3-phosphate (13-methyl-tetradecanoyl, iso-C15)  (cytosol)
   Genes: Brachyspira_aalborgi_PC5099IV__.RAST.CDS.570
   MetaNetX MNXR28674

80. isopentadecanoyl-phosphatidate cytidylyltransferase, EC 2.7.7.41
   CTP + H+ + 1,2-diisopentadecanoyl-sn-glycerol 3-phosphate (13-methyl-tetradecanoyl, iso-C15) → CDP-1,2-diisopentadecanoylglycerol (13-methyl-tetradecanoyl, iso-C15) + Diphosphate  (cytosol)
   Genes: Brachyspira_aalborgi_PC5099IV__.RAST.CDS.2435
   MetaNetX MNXR80504

81. isopentadecanoyl-CDPdiacylglycerolsn-glycerol-3-phosphate 3-phosphatidyltransferase, EC 2.7.8.5
   CDP-1,2-diisopentadecanoylglycerol (13-methyl-tetradecanoyl, iso-C15) + Glycerol 3-phosphate → CMP + H+ + Phosphatidylglycerophosphate (13-methyltetradecanoyl, iso-C15)  (cytosol)
   Genes: Brachyspira_aalborgi_PC5099IV__.RAST.CDS.2342
   MetaNetX MNXR28719

82. isohexadecanoyl-glycerol-3-phosphate O-acyltransferase, EC 2.3.1.15
   Glycerol 3-phosphate + H+ + fa6coa,Iso-C16:0 CoA Isohexadecanoyl-CoA → 1-isohexadecanoyl-sn-glycerol 3-phosphate (14-methyl-pentadecanoyl, iso-C16) + CoA  (cytosol)
   Genes: Brachyspira_aalborgi_PC5099IV__.RAST.CDS.1393 and Brachyspira_aalborgi_PC5099IV__.RAST.CDS.648
   MetaNetX MNXR28667

83. isohexadecanoyl-1-acylglycerol-3-phosphate O-acyltransferase, EC 2.3.1.51
   1-isohexadecanoyl-sn-glycerol 3-phosphate (14-methyl-pentadecanoyl, iso-C16) + fa6coa,Iso-C16:0 CoA Isohexadecanoyl-CoA → CoA + H+ + 1,2-diisohexadecanoyl-sn-glycerol 3-phosphate (14-methyl-pentadecanoyl, iso-C16)  (cytosol)
   Genes: Brachyspira_aalborgi_PC5099IV__.RAST.CDS.570
   MetaNetX MNXR28676

84. isohexadecanoyl-phosphatidate cytidylyltransferase, EC 2.7.7.41
   CTP + H+ + 1,2-diisohexadecanoyl-sn-glycerol 3-phosphate (14-methyl-pentadecanoyl, iso-C16) → CDP-1,2-diisohexadecanoylglycerol (14-methyl-pentadecanoyl, iso-C16) + Diphosphate  (cytosol)
   Genes: Brachyspira_aalborgi_PC5099IV__.RAST.CDS.2435
   MetaNetX MNXR80506

85. isohexadecanoyl-CDPdiacylglycerolsn-glycerol-3-phosphate 3-phosphatidyltransferase, EC 2.7.8.5
   CDP-1,2-diisohexadecanoylglycerol (14-methyl-pentadecanoyl, iso-C16) + Glycerol 3-phosphate → CMP + H+ + Phosphatidylglycerophosphate (14-methylpentadecanoyl, iso-C16)  (cytosol)
   Genes: Brachyspira_aalborgi_PC5099IV__.RAST.CDS.2342
   MetaNetX MNXR28721

86. isoheptadecanoyl-glycerol-3-phosphate O-acyltransferase, EC 2.3.1.15
   Glycerol 3-phosphate + fa11coa, Iso-C17:0 CoA Isoheptadecanoyl-CoA → 1-isoheptadecanoyl-sn-glycerol 3-phosphate (15-methyl-hexadecanoyl, iso-C17) + CoA  (cytosol)
   Genes: Brachyspira_aalborgi_PC5099IV__.RAST.CDS.1393 and Brachyspira_aalborgi_PC5099IV__.RAST.CDS.648
   MetaNetX MNXR28662

87. isoheptadecanoyl-1-acylglycerol-3-phosphate O-acyltransferase, EC 2.3.1.51
   1-isoheptadecanoyl-sn-glycerol 3-phosphate (15-methyl-hexadecanoyl, iso-C17) + fa11coa, Iso-C17:0 CoA Isoheptadecanoyl-CoA → CoA + 1,2-diisoheptadecanoyl-sn-glycerol 3-phosphate (15-methyl-hexadecanoyl, iso-C17)  (cytosol)
   Genes: Brachyspira_aalborgi_PC5099IV__.RAST.CDS.570
   MetaNetX MNXR28672

88. isoheptadecanoyl-phosphatidate cytidylyltransferase, EC 2.7.7.41
   CTP + H+ + 1,2-diisoheptadecanoyl-sn-glycerol 3-phosphate (15-methyl-hexadecanoyl, iso-C17) → CDP-1,2-diisoheptadecanoylglycerol (15-methyl-hexadecanoyl, iso-C17) + Diphosphate  (cytosol)
   Genes: Brachyspira_aalborgi_PC5099IV__.RAST.CDS.2435
   MetaNetX MNXR80501

89. isoheptadecanoyl-CDPdiacylglycerolsn-glycerol-3-phosphate 3-phosphatidyltransferase, EC 2.7.8.5
   CDP-1,2-diisoheptadecanoylglycerol (15-methyl-hexadecanoyl, iso-C17) + Glycerol 3-phosphate → CMP + H+ + Phosphatidylglycerophosphate (15-methyl-hexadecanoyl, iso-C17)  (cytosol)
   Genes: Brachyspira_aalborgi_PC5099IV__.RAST.CDS.2342
   MetaNetX MNXR28716

90. isoheptadecanoyl-Phosphatidylglycerophosphate phosphohydrolase, EC 3.1.3.27
   H2O + Phosphatidylglycerophosphate (15-methyl-hexadecanoyl, iso-C17) → Phosphatidylglycerol (15-methyl-hexadecanoyl, iso-C17) + phosphate  (cytosol)
   MetaNetX MNXR28722

91. isoheptadecanoyl-CDPdiacylglycerol-serine O-phosphatidyltransferase, EC 2.7.8.8
   CDP-1,2-diisoheptadecanoylglycerol (15-methyl-hexadecanoyl, iso-C17) + L-serine → CMP + H+ + Phosphatidylserine (15-methyl-hexadecanoyl, iso-C17)  (cytosol)
   MetaNetX MNXR28683

92. isoheptadecanoyl-phosphatidylserine decarboxylase, EC 4.1.1.65
   H+ + Phosphatidylserine (15-methyl-hexadecanoyl, iso-C17) → CO2 + Phosphatidylethanolamine (15-methyl-hexadecanoyl, iso-C17)  (cytosol)
   MetaNetX MNXR28689

93. Glycerol-3-Phosphate Dehydrogenase (NAD), EC 1.1.1.94
   Glycerol 3-phosphate + NAD+ ⇌ Dihydroxyacetone phosphate + H+ + NADH  (cytosol)
   Genes: Brachyspira_aalborgi_PC5099IV__.RAST.CDS.50
   MetaNetX MNXR2438

94. glycerol-3-phosphate dehydrogenase (NADP), EC 1.1.1.94
   Glycerol 3-phosphate + NADP+ → Dihydroxyacetone phosphate + H+ + NADPH  (cytosol)
   Genes: Brachyspira_aalborgi_PC5099IV__.RAST.CDS.50
   Rhea 11099; KEGG R00844; MetaNetX MNXR99877

95. Phosphatidylserine syntase (n-C18:0), EC 2.7.8.8
   CDP-1,2-dioctadecanoylglycerol + L-serine → CMP + H+ + phosphatidylserine (dioctadecanoyl, n-C18:0)  (cytosol)
   MetaNetX MNXR69817

96. Phosphatidylserine decarboxylase (n-C18:0), EC 4.1.1.65
   H+ + phosphatidylserine (dioctadecanoyl, n-C18:0) → CO2 + phosphatidylethanolamine (dioctadecanoyl, n-C18:0)  (cytosol)
   MetaNetX MNXR69806

97. apolipoprotein N acyl transferase, EC 2.3.1.-
   Acetyl-CoA + H2O + 2,3,4,5-Tetrahydrodipicolinate ⇌ N Acetyl L 2 amino 6 oxopimelate + CoA  (cytosol)
   Genes: Brachyspira_aalborgi_PC5099IV__.RAST.CDS.2093
   MetaNetX MNXR7835

98. Glycerophosphodiester Phosphodiesterase (Glycerophosphocholine), EC 3.1.4.2, 3.1.4.46
   sn-Glycero-3-phosphocholine + H2O → Choline + Glycerol 3-phosphate + H+  (cytosol)
   Genes: Brachyspira_aalborgi_PC5099IV__.RAST.CDS.2190
   Rhea 16064; KEGG R01030; MetaNetX MNXR100410

99. Lysophospholipase L1 (2-acylglycerophosphoethanolamine, n-C12:0), EC 3.1.1.5
   1-Acyl-sn-glycero-3-phosphoethanolamine (n-C12:0) + H2O → laurate + sn-Glycero-3-phosphoethanolamine + H+  (cytosol)
   Genes: Brachyspira_aalborgi_PC5099IV__.RAST.CDS.1168
   MetaNetX MNXR94194

100. Glycerophosphodiester phosphodiesterase (Glycerophosphoethanolamine), EC 3.1.4.46
   sn-Glycero-3-phosphoethanolamine + H2O → Ethanolamine + Glycerol 3-phosphate + H+  (cytosol)
   Genes: Brachyspira_aalborgi_PC5099IV__.RAST.CDS.2190
   MetaNetX MNXR2803

101. Lysophospholipase L1 (2-acylglycerophosphoethanolamine, n-C14:0), EC 3.1.1.5
   1-Acyl-sn-glycero-3-phosphoethanolamine (n-C14:0) + H2O → sn-Glycero-3-phosphoethanolamine + H+ + tetradecanoate (n-C14:0)  (cytosol)
   Genes: Brachyspira_aalborgi_PC5099IV__.RAST.CDS.1168
   MetaNetX MNXR3277

102. Lysophospholipase L1 (2-acylglycerophosphoethanolamine, n-C14:1), EC 3.1.1.5
   1-Acyl-sn-glycero-3-phosphoethanolamine (n-C14:1) + H2O → sn-Glycero-3-phosphoethanolamine + H+ + tetradecenoate (n-C14:1)  (cytosol)
   Genes: Brachyspira_aalborgi_PC5099IV__.RAST.CDS.1168
   MetaNetX MNXR94195

103. Lysophospholipase L1 (2-acylglycerophosphoethanolamine, n-C16:0), EC 3.1.1.5
   1-Acyl-sn-glycero-3-phosphoethanolamine (n-C16:0) + H2O → sn-Glycero-3-phosphoethanolamine + H+ + Hexadecanoate (n-C16:0)  (cytosol)
   Genes: Brachyspira_aalborgi_PC5099IV__.RAST.CDS.1168
   MetaNetX MNXR3279

104. Lysophospholipase L1 (2-acylglycerophosphoethanolamine, n-C16:1), EC 3.1.1.5
   1-Acyl-sn-glycero-3-phosphoethanolamine (n-C16:1) + H2O → sn-Glycero-3-phosphoethanolamine + H+ + Hexadecenoate (n-C16:1)  (cytosol)
   Genes: Brachyspira_aalborgi_PC5099IV__.RAST.CDS.1168
   MetaNetX MNXR94196

105. Lysophospholipase L1 (2-acylglycerophosphoethanolamine, n-C18:0), EC 3.1.1.5
   1-Acyl-sn-glycero-3-phosphoethanolamine (n-C18:0) + H2O → sn-Glycero-3-phosphoethanolamine + H+ + octadecanoate (n-C18:0)  (cytosol)
   Genes: Brachyspira_aalborgi_PC5099IV__.RAST.CDS.1168
   MetaNetX MNXR80382

106. Lysophospholipase L1 (2-acylglycerophosphoethanolamine, n-C18:1), EC 3.1.1.5
   1-Acyl-sn-glycero-3-phosphoethanolamine (n-C18:1) + H2O → sn-Glycero-3-phosphoethanolamine + H+ + octadecenoate (n-C18:1)  (cytosol)
   Genes: Brachyspira_aalborgi_PC5099IV__.RAST.CDS.1168
   MetaNetX MNXR80383

107. Lysophospholipase L1 (2-acylglycerophosphoglycerol, n-C12:0), EC 3.1.1.5
   1-Acyl-sn-glycero-3-phosphoglycerol (n-C12:0) + H2O → laurate + Glycerophosphoglycerol + H+  (cytosol)
   Genes: Brachyspira_aalborgi_PC5099IV__.RAST.CDS.1168
   MetaNetX MNXR94197

108. Glycerophosphodiester phosphodiesterase (Glycerophosphoglycerol), EC 3.1.4.46
   Glycerophosphoglycerol + H2O → Glycerol 3-phosphate + Glycerol + H+  (cytosol)
   Genes: Brachyspira_aalborgi_PC5099IV__.RAST.CDS.2190
   MetaNetX MNXR69183

109. Lysophospholipase L1 (2-acylglycerophosphoglycerol, n-C14:0), EC 3.1.1.5
   1-Acyl-sn-glycero-3-phosphoglycerol (n-C14:0) + H2O → Glycerophosphoglycerol + H+ + tetradecanoate (n-C14:0)  (cytosol)
   Genes: Brachyspira_aalborgi_PC5099IV__.RAST.CDS.1168
   MetaNetX MNXR94198

110. Lysophospholipase L1 (2-acylglycerophosphoglycerol, n-C14:1), EC 3.1.1.5
   1-Acyl-sn-glycero-3-phosphoglycerol (n-C14:1) + H2O → Glycerophosphoglycerol + H+ + tetradecenoate (n-C14:1)  (cytosol)
   Genes: Brachyspira_aalborgi_PC5099IV__.RAST.CDS.1168
   MetaNetX MNXR94199

111. Lysophospholipase L1 (2-acylglycerophosphoglycerol, n-C16:0), EC 3.1.1.5
   1-Acyl-sn-glycero-3-phosphoglycerol (n-C16:0) + H2O → Glycerophosphoglycerol + H+ + Hexadecanoate (n-C16:0)  (cytosol)
   Genes: Brachyspira_aalborgi_PC5099IV__.RAST.CDS.1168
   MetaNetX MNXR94200

112. Lysophospholipase L1 (2-acylglycerophosphoglycerol, n-C16:1), EC 3.1.1.5
   1-Acyl-sn-glycero-3-phosphoglycerol (n-C16:1) + H2O → Glycerophosphoglycerol + H+ + Hexadecenoate (n-C16:1)  (cytosol)
   Genes: Brachyspira_aalborgi_PC5099IV__.RAST.CDS.1168
   MetaNetX MNXR94201

113. Lysophospholipase L1 (2-acylglycerophosphoglycerol, n-C18:0), EC 3.1.1.5
   1-Acyl-sn-glycero-3-phosphoglycerol (n-C18:0) + H2O → Glycerophosphoglycerol + H+ + octadecanoate (n-C18:0)  (cytosol)
   Genes: Brachyspira_aalborgi_PC5099IV__.RAST.CDS.1168
   MetaNetX MNXR94202

114. Lysophospholipase L1 (2-acylglycerophosphoglycerol, n-C18:1), EC 3.1.1.5
   1-Acyl-sn-glycero-3-phosphoglycerol (n-C18:1) + H2O → Glycerophosphoglycerol + H+ + octadecenoate (n-C18:1)  (cytosol)
   Genes: Brachyspira_aalborgi_PC5099IV__.RAST.CDS.1168
   MetaNetX MNXR69346

115. Lysophospholipase L2 (2-acylglycerophosphotidate, n-C12:0), EC 3.1.1.5
   2-dodecanoyl-sn-glycerol 3-phosphate + H2O → laurate + Glycerol 3-phosphate + 2 H+  (cytosol)
   Genes: Brachyspira_aalborgi_PC5099IV__.RAST.CDS.1168
   MetaNetX MNXR69347

116. Lysophospholipase L2 (2-acylglycerophosphotidate, n-C14:0), EC 3.1.1.5
   2-tetradecanoyl-sn-glycerol 3-phosphate + H2O → Glycerol 3-phosphate + 2 H+ + tetradecanoate (n-C14:0)  (cytosol)
   Genes: Brachyspira_aalborgi_PC5099IV__.RAST.CDS.1168
   MetaNetX MNXR69348

117. Lysophospholipase L2 (2-acylglycerophosphotidate, n-C14:1), EC 3.1.1.5
   2-tetradec-7-enoyl-sn-glycerol 3-phosphate + H2O → Glycerol 3-phosphate + 2 H+ + tetradecenoate (n-C14:1)  (cytosol)
   Genes: Brachyspira_aalborgi_PC5099IV__.RAST.CDS.1168
   MetaNetX MNXR69349

118. Lysophospholipase L2 (2-acylglycerophosphotidate, n-C16:0), EC 3.1.1.5
   2-hexadecanoyl-sn-glycerol 3-phosphate + H2O → Glycerol 3-phosphate + 2 H+ + Hexadecanoate (n-C16:0)  (cytosol)
   Genes: Brachyspira_aalborgi_PC5099IV__.RAST.CDS.1168
   MetaNetX MNXR83224

119. Lysophospholipase L2 (2-acylglycerophosphotidate, n-C16:1), EC 3.1.1.5
   2-hexadec-9-enoyl-sn-glycerol 3-phosphate + H2O → Glycerol 3-phosphate + 2 H+ + Hexadecenoate (n-C16:1)  (cytosol)
   Genes: Brachyspira_aalborgi_PC5099IV__.RAST.CDS.1168
   MetaNetX MNXR80385

120. Lysophospholipase L2 (2-acylglycerophosphotidate, n-C18:0), EC 3.1.1.5
   2-octadecanoyl-sn-glycerol 3-phosphate + H2O → Glycerol 3-phosphate + 2 H+ + octadecanoate (n-C18:0)  (cytosol)
   Genes: Brachyspira_aalborgi_PC5099IV__.RAST.CDS.1168
   MetaNetX MNXR83225

121. Lysophospholipase L2 (2-acylglycerophosphotidate, n-C18:1), EC 3.1.1.5
   2-octadec-11-enoyl-sn-glycerol 3-phosphate + H2O → Glycerol 3-phosphate + 2 H+ + octadecenoate (n-C18:1)  (cytosol)
   Genes: Brachyspira_aalborgi_PC5099IV__.RAST.CDS.1168
   MetaNetX MNXR69352

122. Lysophospholipase L2 (2-acylglycerophosphoethanolamine, n-C12:0), EC 3.1.1.5
   2-Acyl-sn-glycero-3-phosphoethanolamine (n-C12:0) + H2O → laurate + sn-Glycero-3-phosphoethanolamine + H+  (cytosol)
   Genes: Brachyspira_aalborgi_PC5099IV__.RAST.CDS.1168
   MetaNetX MNXR94217

123. Lysophospholipase L2 (2-acylglycerophosphoethanolamine, n-C14:0), EC 3.1.1.5
   2-Acyl-sn-glycero-3-phosphoethanolamine (n-C14:0) + H2O → sn-Glycero-3-phosphoethanolamine + H+ + tetradecanoate (n-C14:0)  (cytosol)
   Genes: Brachyspira_aalborgi_PC5099IV__.RAST.CDS.1168
   MetaNetX MNXR3312

124. Lysophospholipase L2 (2-acylglycerophosphoethanolamine, n-C14:1), EC 3.1.1.5
   2-Acyl-sn-glycero-3-phosphoethanolamine (n-C14:1) + H2O → sn-Glycero-3-phosphoethanolamine + H+ + tetradecenoate (n-C14:1)  (cytosol)
   Genes: Brachyspira_aalborgi_PC5099IV__.RAST.CDS.1168
   MetaNetX MNXR94218

125. Lysophospholipase L2 (2-acylglycerophosphoethanolamine, n-C16:0), EC 3.1.1.5
   2-Acyl-sn-glycero-3-phosphoethanolamine (n-C16:0) + H2O → sn-Glycero-3-phosphoethanolamine + H+ + Hexadecanoate (n-C16:0)  (cytosol)
   Genes: Brachyspira_aalborgi_PC5099IV__.RAST.CDS.1168
   MetaNetX MNXR69370

126. Lysophospholipase L2 (2-acylglycerophosphoethanolamine, n-C16:1), EC 3.1.1.5
   2-Acyl-sn-glycero-3-phosphoethanolamine (n-C16:1) + H2O → sn-Glycero-3-phosphoethanolamine + H+ + Hexadecenoate (n-C16:1)  (cytosol)
   Genes: Brachyspira_aalborgi_PC5099IV__.RAST.CDS.1168
   MetaNetX MNXR94219

127. Lysophospholipase L2 (2-acylglycerophosphoethanolamine, n-C18:0), EC 3.1.1.5
   2-Acyl-sn-glycero-3-phosphoethanolamine (n-C18:0) + H2O → sn-Glycero-3-phosphoethanolamine + H+ + octadecanoate (n-C18:0)  (cytosol)
   Genes: Brachyspira_aalborgi_PC5099IV__.RAST.CDS.1168
   MetaNetX MNXR69371

128. Lysophospholipase L2 (2-acylglycerophosphoethanolamine, n-C18:1), EC 3.1.1.5
   2-Acyl-sn-glycero-3-phosphoethanolamine (n-C18:1) + H2O → sn-Glycero-3-phosphoethanolamine + H+ + octadecenoate (n-C18:1)  (cytosol)
   Genes: Brachyspira_aalborgi_PC5099IV__.RAST.CDS.1168
   MetaNetX MNXR94220

129. Lysophospholipase L2 (2-acylglycerophosphoglycerol, n-C12:0), EC 3.1.1.5
   2-Acyl-sn-glycero-3-phosphoglycerol (n-C12:0) + H2O → laurate + Glycerophosphoglycerol + H+  (cytosol)
   Genes: Brachyspira_aalborgi_PC5099IV__.RAST.CDS.1168
   MetaNetX MNXR94221

130. Lysophospholipase L2 (2-acylglycerophosphoglycerol, n-C14:0), EC 3.1.1.5
   2-Acyl-sn-glycero-3-phosphoglycerol (n-C14:0) + H2O → Glycerophosphoglycerol + H+ + tetradecanoate (n-C14:0)  (cytosol)
   Genes: Brachyspira_aalborgi_PC5099IV__.RAST.CDS.1168
   MetaNetX MNXR94222

131. Lysophospholipase L2 (2-acylglycerophosphoglycerol, n-C14:1), EC 3.1.1.5
   2-Acyl-sn-glycero-3-phosphoglycerol (n-C14:1) + H2O → Glycerophosphoglycerol + H+ + tetradecenoate (n-C14:1)  (cytosol)
   Genes: Brachyspira_aalborgi_PC5099IV__.RAST.CDS.1168
   MetaNetX MNXR94223

132. Lysophospholipase L2 (2-acylglycerophosphoglycerol, n-C16:0), EC 3.1.1.5
   2-Acyl-sn-glycero-3-phosphoglycerol (n-C16:0) + H2O → Glycerophosphoglycerol + H+ + Hexadecanoate (n-C16:0)  (cytosol)
   Genes: Brachyspira_aalborgi_PC5099IV__.RAST.CDS.1168
   MetaNetX MNXR94224

133. Lysophospholipase L2 (2-acylglycerophosphoglycerol, n-C16:1), EC 3.1.1.5
   2-Acyl-sn-glycero-3-phosphoglycerol (n-C16:1) + H2O → Glycerophosphoglycerol + H+ + Hexadecenoate (n-C16:1)  (cytosol)
   Genes: Brachyspira_aalborgi_PC5099IV__.RAST.CDS.1168
   MetaNetX MNXR94225

134. Lysophospholipase L2 (2-acylglycerophosphoglycerol, n-C18:0), EC 3.1.1.5
   2-Acyl-sn-glycero-3-phosphoglycerol (n-C18:0) + H2O → Glycerophosphoglycerol + H+ + octadecanoate (n-C18:0)  (cytosol)
   Genes: Brachyspira_aalborgi_PC5099IV__.RAST.CDS.1168
   MetaNetX MNXR94226

135. Lysophospholipase L2 (2-acylglycerophosphoglycerol, n-C18:1), EC 3.1.1.5
   2-Acyl-sn-glycero-3-phosphoglycerol (n-C18:1) + H2O → Glycerophosphoglycerol + H+ + octadecenoate (n-C18:1)  (cytosol)
   Genes: Brachyspira_aalborgi_PC5099IV__.RAST.CDS.1168
   MetaNetX MNXR94227

Subsystem: Glycerophospholipid metabolism